RNA polymerase in Dyadobacter fermentans DSM 18053

Genome GCF_000023125.1 (Bacteroidota); 6 of 16 orthologous groups present.

- RpoA, DNA-directed RNA polymerase, alpha subunit/40 kD subunit (COG0202): DFER_RS21770 (WP_041735400.1, 329 aa)
- RpoB, DNA-directed RNA polymerase, beta subunit/140 kD subunit (COG0085): DFER_RS17080 (WP_187293481.1, 1285 aa)
- RpoC, DNA-directed RNA polymerase, beta' subunit/160 kD subunit (COG0086): DFER_RS17075 (WP_015812902.1, 1440 aa)
- RpoD, DNA-directed RNA polymerase, sigma subunit (sigma70/sigma32) (COG0568): DFER_RS05200 (WP_015810559.1, 287 aa)
- RpoE, DNA-directed RNA polymerase specialized sigma subunit, sigma24 family (COG1595): DFER_RS00775 (WP_012779778.1, 196 aa), DFER_RS02825 (WP_015810092.1, 220 aa), DFER_RS02935 (WP_041734684.1, 250 aa), DFER_RS02975 (WP_015810120.1, 199 aa), DFER_RS03180 (WP_041734694.1, 225 aa), DFER_RS03355 (WP_015810196.1, 193 aa), DFER_RS03395 (WP_015810204.1, 191 aa), DFER_RS03550 (WP_015810235.1, 193 aa), DFER_RS03700 (WP_015810265.1, 187 aa), DFER_RS03835 (WP_015810293.1, 195 aa), DFER_RS04810 (WP_015810479.1, 194 aa), DFER_RS05430 (WP_015810604.1, 202 aa), DFER_RS05550 (WP_041735963.1, 174 aa), DFER_RS06395 (WP_015810797.1, 194 aa), DFER_RS06510 (WP_015810822.1, 169 aa), DFER_RS06820 (WP_015810883.1, 197 aa), DFER_RS06880 (WP_015810895.1, 194 aa), DFER_RS06980 (WP_015810916.1, 195 aa), DFER_RS07015 (WP_041734783.1, 193 aa), DFER_RS07205 (WP_015810962.1, 197 aa), DFER_RS07375 (WP_015810995.1, 182 aa), DFER_RS07725 (WP_041734809.1, 197 aa), DFER_RS07820 (WP_015811083.1, 192 aa), DFER_RS08010 (WP_015811121.1, 191 aa), DFER_RS08180 (WP_187293438.1, 187 aa), DFER_RS08405 (WP_015811199.1, 201 aa), DFER_RS08520 (WP_015811222.1, 180 aa), DFER_RS08615 (WP_050774667.1, 176 aa), DFER_RS08720 (WP_015811263.1, 198 aa), DFER_RS08845 (WP_015811286.1, 203 aa), DFER_RS08980 (WP_015811314.1, 198 aa), DFER_RS09110 (WP_015811338.1, 198 aa), DFER_RS10430 (WP_015811593.1, 211 aa), DFER_RS10855 (WP_229206233.1, 177 aa), DFER_RS10935 (WP_015811695.1, 193 aa), DFER_RS10975 (WP_041736343.1, 200 aa), DFER_RS11150 (WP_015811738.1, 191 aa), DFER_RS11155 (WP_015811739.1, 193 aa), DFER_RS11355 (WP_015811777.1, 192 aa), DFER_RS11840 (WP_015811868.1, 195 aa), DFER_RS12015 (WP_015811904.1, 180 aa), DFER_RS12065 (WP_015811914.1, 203 aa), DFER_RS13875 (WP_015812271.1, 204 aa), DFER_RS13980 (WP_041736447.1, 197 aa), DFER_RS14495 (WP_015812398.1, 180 aa), DFER_RS15010 (WP_015812499.1, 177 aa), DFER_RS15985 (WP_229206019.1, 180 aa), DFER_RS17150 (WP_015812913.1, 196 aa), DFER_RS17325 (WP_015812947.1, 200 aa), DFER_RS17580 (WP_015812996.1, 187 aa), DFER_RS17975 (WP_015813074.1, 199 aa), DFER_RS18180 (WP_015813115.1, 189 aa), DFER_RS18385 (WP_015813155.1, 191 aa), DFER_RS19050 (WP_015813277.1, 199 aa), DFER_RS19835 (WP_229206056.1, 99 aa), DFER_RS20510 (WP_015813568.1, 203 aa), DFER_RS20570 (WP_015813580.1, 189 aa), DFER_RS21500 (WP_015813759.1, 179 aa), DFER_RS22280 (WP_015813913.1, 236 aa), DFER_RS23370 (WP_229206093.1, 205 aa), DFER_RS23435 (WP_015814148.1, 199 aa), DFER_RS23480 (WP_015814157.1, 221 aa), DFER_RS24185 (WP_015814296.1, 183 aa), DFER_RS24245 (WP_015814308.1, 191 aa), DFER_RS24675 (WP_015814395.1, 182 aa), DFER_RS26475 (WP_015814743.1, 179 aa), DFER_RS26570 (WP_143828817.1, 184 aa), DFER_RS26835 (WP_015814814.1, 100 aa), DFER_RS27245 (WP_015814896.1, 169 aa), DFER_RS28240 (WP_015815088.1, 190 aa), DFER_RS28610 (WP_015815162.1, 193 aa), DFER_RS29175 (WP_015811715.1, 165 aa)
- RpoN, DNA-directed RNA polymerase specialized sigma subunit, sigma54 homolog (COG1508): DFER_RS13600 (WP_015812215.1, 480 aa)
Not found in this genome: RpoE (COG3343), RpoEps (COG5503), RpoF (COG1460), RpoZ (COG1758), FliA (COG1191), RPB5 (COG2012), RPB7 (COG1095), RPB9 (COG1594), RPB11 (COG1761), RPC10 (COG1996)
